Organism: Vagococcus bubulae. Proteins placed by automatic annotation (unreviewed entries).

Member: phosphate propanoyltransferase (EC 2.3.1.222). Genes: CBF36_02460 (A0A429ZPG5)
  propanoyl-CoA + phosphate = propanoyl phosphate + CoA [RHEA:28046]

Pathway: 1,2-propanediol degradation (polyol metabolism) in Vagococcus bubulae.
